A KEGG organism pathway
Organism: Oratosquilla oratoria (Japanese mantis shrimp) (Eukaryotes > Animals > other Arthropods > Crustaceans)
Projected from a reference pathway through KEGG orthologs, so not all of it need apply to this organism.
Only part of this genome's gene assignments is listed here.

## Reactions
Thiamin monophosphate => Thiamine. Thiamin monophosphate + H2O <=> Thiamine + Orthophosphate (R02135, EC 3.1.3.1, 3.1.3.2). Catalysed by alkaline phosphatase: 143037477; low molecular weight phosphotyrosine protein phosphatase: 143019928.
Thiamine => Thiamin diphosphate. ATP + Thiamine <=> AMP + Thiamin diphosphate (R00619, EC 2.7.6.2). Catalysed by thiamine pyrophosphokinase: 143032361.
Thiamin diphosphate => Thiamin monophosphate. Thiamin diphosphate + H2O <=> Thiamin monophosphate + Orthophosphate (R00615, EC 3.6.1.15). Catalysed by nucleoside-triphosphatase: 143038632.
[Enzyme]-cysteine + L-Cysteine => [Enzyme]-S-sulfanylcysteine. [Enzyme]-cysteine + L-Cysteine <=> [Enzyme]-S-sulfanylcysteine + L-Alanine (R07460, EC 2.8.1.7). Catalysed by cysteine desulfurase: Nfs1 (143036859).

This pathway is Thiamine metabolism - Oratosquilla oratoria (Japanese mantis shrimp).
KEGG pathway oot00730
Class: Metabolism > Metabolism of cofactors and vitamins
